Organism: Polynucleobacter antarcticus. Proteins placed by automatic annotation (unreviewed entries).

Sub-pathway: 3-deoxy-D-manno-octulosonate from D-ribulose 5-phosphate
Step 2 of 3: 3-deoxy-8-phosphooctulonate synthase (EC 2.5.1.55). Genes: kdsA (DCO16_05635, A0A6M9PQG2)
  D-arabinose 5-phosphate + phosphoenolpyruvate + H2O = 3-deoxy-alpha-D-manno-2-octulosonate-8-phosphate + phosphate [RHEA:14053]

Pathway: 3-deoxy-D-manno-octulosonate biosynthesis (carbohydrate biosynthesis) in Polynucleobacter antarcticus.
